# Phenylalanine metabolism - Sulfolobus acidocaldarius SUSAZ
KEGG pathway sacs00360
Organism: Sulfolobus acidocaldarius SUSAZ (Prokaryotes > Archaea > Thermoproteota > Sulfolobus)
The steps and any description are KEGG's general ones. This genome's genes are matched to them by orthology.
Class: Metabolism > Amino acid metabolism

Reactions:
- Phenylacetic acid => Phenylacetyl-CoA. ATP + Phenylacetic acid + CoA <=> AMP + Diphosphate + Phenylacetyl-CoA (R02539, EC 6.2.1.30). Catalysed by phenylacetate-CoA ligase: SUSAZ_10760.
- 5-Carboxy-2-pentenoyl-CoA => (3S)-3-Hydroxyadipyl-CoA. 5-Carboxy-2-pentenoyl-CoA + H2O <=> (3S)-3-Hydroxyadipyl-CoA (R06942, EC 4.2.1.17). Catalysed by enoyl-CoA hydratase: SUSAZ_10740.
- Phenylacetyl-CoA => Phenylacetic acid. Phenylacetyl-CoA + H2O <=> Phenylacetic acid + CoA (R09840, EC 3.1.2.-). Catalysed by acyl-CoA thioesterase: SUSAZ_10755.
- Phenylpyruvate <=> L-Phenylalanine. L-Phenylalanine + 2-Oxoglutarate <=> Phenylpyruvate + L-Glutamate (R00694, EC 2.6.1.1, 2.6.1.9). Catalysed by aspartate aminotransferase: SUSAZ_06835; histidinol-phosphate aminotransferase: SUSAZ_02315, SUSAZ_07440.
- Phenethylamine <=> Phenylacetaldehyde. Phenethylamine + Oxygen + H2O <=> Phenylacetaldehyde + Ammonia + Hydrogen peroxide (R02613, EC 1.4.3.21). Catalysed by primary-amine oxidase: SUSAZ_09980.
